Protoporphyrin-IX biosynthesis in Nesterenkonia salmonea

Class: Porphyrin-containing compound metabolism. Proteins placed by automatic annotation (unreviewed entries).

Sub-pathway: 5-aminolevulinate from L-glutamyl-tRNA(Glu)
Step 1 of 2: glutamyl-tRNA reductase (EC 1.2.1.70). Genes: hemA (FEF26_12055, A0A5R9BAA2)
  (S)-4-amino-5-oxopentanoate + tRNA(Glu) + NADP(+) = L-glutamyl-tRNA(Glu) + NADPH + H(+) [RHEA:12344]
Step 2 of 2: glutamate-1-semialdehyde 2,1-aminomutase (EC 5.4.3.8). Genes: hemL (FEF26_12020, A0A5R9B8J3)
  (S)-4-amino-5-oxopentanoate = 5-aminolevulinate [RHEA:14265]

Sub-pathway: coproporphyrinogen-III from 5-aminolevulinate
Step 1 of 4: porphobilinogen synthase (EC 4.2.1.24). Genes: hemB (FEF26_12025, A0A5R9B8N5)
  2 5-aminolevulinate = porphobilinogen + 2 H2O + H(+) [RHEA:24064]
Step 3 of 4: uroporphyrinogen-III synthase (EC 4.2.1.75). Genes: FEF26_12030 (A0A5R9B8H2)
  hydroxymethylbilane = uroporphyrinogen III + H2O [RHEA:18965]
Step 4 of 4: uroporphyrinogen decarboxylase (EC 4.1.1.37). Genes: hemE (FEF26_12050, A0A5R9BAY0)
  uroporphyrinogen III + 4 H(+) = coproporphyrinogen III + 4 CO2 [RHEA:19865]
